Path2Models BMID000000140894: Synthesis and degradation of ketone bodies
Organism: Ignisphaera aggregans (strain DSM 17230 / JCM 13409 / AQ1.S1)
2 reactions and 2 genes.
The model assigns no subsystems; reactions are grouped by the KEGG pathway of their KEGG reaction, so a group may be only a fragment of its pathway. Arrows are two-way because the pipeline did not curate directions.

- H(+) + CoA + (3S)-3-hydroxy-3-methylglutaryl-CoA(5-) <=> acetoacetyl-CoA(4-) + H2O + acetyl-CoA(4-) in the intracellular. acetyl-CoA:acetoacetyl-CoA C-acetyltransferase (thioester-hydrolysing, carboxymethyl-forming) (EC 2.3.3.10, 4.1.3.5), encoded by Igag_0466. KEGG R01978.
- CoA + acetoacetyl-CoA(4-) <=> 2 acetyl-CoA(4-) in the intracellular. Acetyl-CoA:acetyl-CoA C-acetyltransferase (EC 2.3.1.16, 2.3.1.9), encoded by Igag_0448. KEGG R00238.